Pathway: Taurine and hypotaurine metabolism - Pelagerythrobacter marinus
KEGG pathway pmas00430
Organism: Pelagerythrobacter marinus (Prokaryotes > Bacteria > Alphaproteobacteria > Pelagerythrobacter)
Projected from a reference pathway through KEGG orthologs, so not all of it need apply to this organism.
Only part of this genome's gene assignments is listed here.
Class: Metabolism > Metabolism of other amino acids

Reactions
L-Glutamate => 2-Oxoglutarate. L-Glutamate + NAD+ + H2O <=> 2-Oxoglutarate + Ammonia + NADH + H+ (R00243, EC 1.4.1.2). Catalysed by glutamate dehydrogenase: NCF86_13495.
Taurine => 5-L-Glutamyl-taurine. (5-L-Glutamyl)-peptide + Taurine <=> Peptide + 5-L-Glutamyl-taurine (R01687, EC 2.3.2.2). Catalysed by gamma-glutamyltranspeptidase / glutathione hydrolase: ggt (NCF86_02760), ggt (NCF86_02775), NCF86_08655, ggt (NCF86_12990).
L-Alanine <=> Pyruvate. L-Alanine + NAD+ + H2O <=> Pyruvate + Ammonia + NADH + H+ (R00396, EC 1.4.1.1). Catalysed by alanine dehydrogenase: ald (NCF86_13835).
